Fatty acid synthesis in Clostridium sphenoides JCM 1415
Subsystem of AGORA2 Clostridium sphenoides JCM 1415, a genome-scale metabolic model of Clostridium sphenoides JCM 1415, version 2.01. It holds 87 reactions and 12 genes.

reaction | equation | compartment | EC | gene rule | PMID
3-oxoacyl-[acyl-carrier-protein] synthase (n-C10:0) | H+ + Malonyl-[acyl-carrier protein] + Octanoyl-ACP (n-C8:0ACP) => 3-Oxodecanoyl-[acyl-carrier protein] + acyl carrier protein + CO2 | cytosol | 2.3.1.41 | BMX69_RS19960 and BMX69_RS19985 | -
3-oxoacyl-[acyl-carrier-protein] reductase (n-C10:0) | 3-Oxodecanoyl-[acyl-carrier protein] + H+ + NADPH <=> (R)-3-Hydroxydecanoyl-[acyl-carrier protein] + NADP+ | cytosol | 1.1.1.100 | BMX69_RS19980 or BMX69_RS12110 or BMX69_RS21925 or BMX69_RS03485 or BMX69_RS16705 or BMX69_RS18420 or BMX69_RS10780 | -
10-methyl-undecanoyl-ACPmalonyl-[acyl-carrier-protein] C-acyltransferase (decarboxylating) | 10-methyl-undecanoyl-ACP + H+ + Malonyl-[acyl-carrier protein] => 12-methyl-3-oxo-tridecanoyl-ACP + acyl carrier protein + CO2 | cytosol | 2.3.1.41 | BMX69_RS19985 and BMX69_RS19960 | -
12-methyl-3-oxo-tridecanoyl-ACPNADP+ oxidoreductase | 12-methyl-3-oxo-tridecanoyl-ACP + H+ + NADPH <=> 12-methyl-3-hydroxy-tridecanoyl-ACP + NADP+ | cytosol | 1.1.1.100 | BMX69_RS19980 or BMX69_RS12110 or BMX69_RS03485 or BMX69_RS21925 or BMX69_RS18420 or BMX69_RS16705 or BMX69_RS10780 | -
3-oxoacyl-[acyl-carrier-protein] synthase (n-C12:0) | Decanoyl-ACP (n-C10:0ACP) + H+ + Malonyl-[acyl-carrier protein] => 3-Oxododecanoyl-[acyl-carrier protein] + acyl carrier protein + CO2 | cytosol | 2.3.1.41 | BMX69_RS19960 and BMX69_RS19985 | -
3-oxoacyl-[acyl-carrier-protein] reductase (n-C12:0) | 3-Oxododecanoyl-[acyl-carrier protein] + H+ + NADPH <=> (R)-3-Hydroxydodecanoyl-[acyl-carrier protein] + NADP+ | cytosol | 1.1.1.100 | BMX69_RS16705 or BMX69_RS18420 or BMX69_RS10780 or BMX69_RS19980 or BMX69_RS21925 or BMX69_RS03485 or BMX69_RS12110 | -
12-methyl-tridecanoyl-ACPmalonyl-[acyl-carrier-protein] C-acyltransferase (decarboxylating) | 12-methyl-tridecanoyl-ACP + H+ + Malonyl-[acyl-carrier protein] => 14-methyl-3-oxo-pentadecanoyl-ACP + acyl carrier protein + CO2 | cytosol | 2.3.1.41 | BMX69_RS19960 and BMX69_RS19985 | -
14-methyl-3-oxo-pentadecanoyl-ACPNADP+ oxidoreductase | 14-methyl-3-oxo-pentadecanoyl-ACP + H+ + NADPH <=> 14-methyl-3-hydroxy-pentadecanoyl-ACP + NADP+ | cytosol | 1.1.1.100 | BMX69_RS19980 or BMX69_RS12110 or BMX69_RS03485 or BMX69_RS21925 or BMX69_RS16705 or BMX69_RS18420 or BMX69_RS10780 | -
3-oxoacyl-[acyl-carrier-protein] synthase (n-C14:0) | Dodecanoyl-ACP (n-C12:0ACP) + H+ + Malonyl-[acyl-carrier protein] => 3-Oxotetradecanoyl-[acyl-carrier protein] + acyl carrier protein + CO2 | cytosol | 2.3.1.41 | BMX69_RS19960 and BMX69_RS19985 | -
3-oxoacyl-[acyl-carrier-protein] reductase (n-C14:0) | 3-Oxotetradecanoyl-[acyl-carrier protein] + H+ + NADPH <=> (R)-3-Hydroxytetradecanoyl-[acyl-carrier protein] + NADP+ | cytosol | 1.1.1.100 | BMX69_RS21925 or BMX69_RS03485 or BMX69_RS12110 or BMX69_RS19980 or BMX69_RS10780 or BMX69_RS18420 or BMX69_RS16705 | -
3-oxoacyl-[acyl-carrier-protein] synthase (n-C16:0) | H+ + Malonyl-[acyl-carrier protein] + Myristoyl-ACP (n-C14:0ACP) => 3-Oxohexadecanoyl-[acyl-carrier protein] + acyl carrier protein + CO2 | cytosol | 2.3.1.41 | BMX69_RS19960 and BMX69_RS19985 | -
3-oxoacyl-[acyl-carrier-protein] reductase (n-C16:0) | 3-Oxohexadecanoyl-[acyl-carrier protein] + H+ + NADPH <=> R-3-hydroxypalmitoyl-[acyl-carrier protein] + NADP+ | cytosol | 1.1.1.100 | BMX69_RS10780 or BMX69_RS18420 or BMX69_RS16705 or BMX69_RS12110 or BMX69_RS03485 or BMX69_RS21925 or BMX69_RS19980 | -
3-oxoacyl-[acyl-carrier-protein] synthase (n-C18:0) | H+ + Malonyl-[acyl-carrier protein] + Palmitoyl-ACP (n-C16:0ACP) => 3-Oxooctadecanoyl-[acyl-carrier protein] + acyl carrier protein + CO2 | cytosol | 2.3.1.41 | BMX69_RS19985 and BMX69_RS19960 | -
3-oxoacyl-[acyl-carrier-protein] reductase (n-C18:0) | 3-Oxooctadecanoyl-[acyl-carrier protein] + H+ + NADPH <=> (R)-3-Hydroxyoctadecanoyl-[acyl-carrier protein] + NADP+ | cytosol | 1.1.1.100 | BMX69_RS03485 or BMX69_RS21925 or BMX69_RS12110 or BMX69_RS19980 or BMX69_RS10780 or BMX69_RS16705 or BMX69_RS18420 | -
2-methylpropionyl-ACPmalonyl-[acyl-carrier-protein] C-acyltransferase (decarboxylating) | 2-methylpropionyl-ACP,isobutyryl-ACP + H+ + Malonyl-[acyl-carrier protein] => 4-methyl-3-oxo-pentanoyl-ACP + acyl carrier protein + CO2 | cytosol | 2.3.1.41 | BMX69_RS19985 and BMX69_RS19960 | -
4-methyl-3-oxo-pentanoyl-ACPNADP+ oxidoreductase | 4-methyl-3-oxo-pentanoyl-ACP + H+ + NADPH <=> 4-methyl-3-hydroxy-pentanoyl-ACP + NADP+ | cytosol | 1.1.1.100 | BMX69_RS10780 or BMX69_RS16705 or BMX69_RS18420 or BMX69_RS03485 or BMX69_RS21925 or BMX69_RS12110 or BMX69_RS19980 | -
3-methylbutanoyl-ACPmalonyl-[acyl-carrier-protein] C-acyltransferase (decarboxylating) | 3-methylbutanoyl-ACP,isovaleryl-ACP + H+ + Malonyl-[acyl-carrier protein] => 5-methyl-3-oxo-hexanoyl-ACP + acyl carrier protein + CO2 | cytosol | 2.3.1.41 | BMX69_RS19985 and BMX69_RS19960 | -
5-methyl-3-oxo-hexanoyl-ACPNADP+ oxidoreductase | 5-methyl-3-oxo-hexanoyl-ACP + H+ + NADPH <=> 5-methyl-3-hydroxy-hexanoyl-ACP + NADP+ | cytosol | 1.1.1.100 | BMX69_RS12110 or BMX69_RS21925 or BMX69_RS03485 or BMX69_RS19980 or BMX69_RS10780 or BMX69_RS18420 or BMX69_RS16705 | -
5-methyl-3-hydroxy-hexanoyl-ACP hydro-lyase | 5-methyl-3-hydroxy-hexanoyl-ACP => 5-methyl-trans-hex-2-enoyl-ACP + H2O | cytosol | 4.2.1.59 | - | -
5-methyl-trans-hex-2-enoyl-ACPNAD+ oxidoreductase (A-specific) | 5-methyl-trans-hex-2-enoyl-ACP + H+ + NADH => 5-methyl-hexanoyl-ACP + NAD+ | cytosol | 1.3.1.9 | - | -
5-methyl-hexanoyl-ACPmalonyl-[acyl-carrier-protein] C-acyltransferase (decarboxylating) | 5-methyl-hexanoyl-ACP + H+ + Malonyl-[acyl-carrier protein] => 7-methyl-3-oxo-octanoyl-ACP + acyl carrier protein + CO2 | cytosol | 2.3.1.41 | BMX69_RS19985 and BMX69_RS19960 | -
7-methyl-3-oxo-octanoyl-ACPNADP+ oxidoreductase | 7-methyl-3-oxo-octanoyl-ACP + H+ + NADPH <=> 7-methyl-3-hydroxy-octanoyl-ACP + NADP+ | cytosol | 1.1.1.100 | BMX69_RS12110 or BMX69_RS03485 or BMX69_RS21925 or BMX69_RS19980 or BMX69_RS10780 or BMX69_RS18420 or BMX69_RS16705 | -
7-methyl-3-hydroxy-octanoyl-ACP hydro-lyase | 7-methyl-3-hydroxy-octanoyl-ACP => 7-methyl-trans-oct-2-enoyl-ACP + H2O | cytosol | 4.2.1.59 | - | -
7-methyl-trans-oct-2-enoyl-ACPNAD+ oxidoreductase (A-specific) | 7-methyl-trans-oct-2-enoyl-ACP + H+ + NADH => 7-methyl-octanoyl-ACP + NAD+ | cytosol | 1.3.1.9 | - | -
7-methyl-octanoyl-ACPmalonyl-[acyl-carrier-protein] C-acyltransferase (decarboxylating) | 7-methyl-octanoyl-ACP + H+ + Malonyl-[acyl-carrier protein] => 9-methyl-3-oxo-decanoyl-ACP + acyl carrier protein + CO2 | cytosol | 2.3.1.41 | BMX69_RS19960 and BMX69_RS19985 | -
9-methyl-3-oxo-decanoyl-ACPNADP+ oxidoreductase | 9-methyl-3-oxo-decanoyl-ACP + H+ + NADPH <=> 9-methyl-3-hydroxy-decanoyl-ACP + NADP+ | cytosol | 1.1.1.100 | BMX69_RS16705 or BMX69_RS18420 or BMX69_RS10780 or BMX69_RS19980 or BMX69_RS21925 or BMX69_RS03485 or BMX69_RS12110 | -
9-methyl-3-hydroxy-decanoyl-ACP hydro-lyase | 9-methyl-3-hydroxy-decanoyl-ACP => 9-methyl-trans-dec-2-enoyl-ACP + H2O | cytosol | 4.2.1.59 | - | -
9-methyl-trans-dec-2-enoyl-ACPNAD+ oxidoreductase (A-specific) | 9-methyl-trans-dec-2-enoyl-ACP + H+ + NADH => 9-methyl-decanoyl-ACP + NAD+ | cytosol | 1.3.1.9 | - | -
9-methyl-decanoyl-ACPmalonyl-[acyl-carrier-protein] C-acyltransferase (decarboxylating) | 9-methyl-decanoyl-ACP + H+ + Malonyl-[acyl-carrier protein] => 11-methyl-3-oxo-dodecanoyl-ACP + acyl carrier protein + CO2 | cytosol | 2.3.1.41 | BMX69_RS19985 and BMX69_RS19960 | -
11-methyl-3-oxo-dodecanoyl-ACPNADP+ oxidoreductase | 11-methyl-3-oxo-dodecanoyl-ACP + H+ + NADPH <=> 11-methyl-3-hydroxy-dodecanoyl-ACP + NADP+ | cytosol | 1.1.1.100 | BMX69_RS18420 or BMX69_RS16705 or BMX69_RS10780 or BMX69_RS19980 or BMX69_RS03485 or BMX69_RS21925 or BMX69_RS12110 | -
11-methyl-3-hydroxy-dodecanoyl-ACP hydro-lyase | 11-methyl-3-hydroxy-dodecanoyl-ACP => 11-methyl-trans-dodec-2-enoyl-ACP + H2O | cytosol | 4.2.1.59 | - | -
11-methyl-trans-dodec-2-enoyl-ACPNAD+ oxidoreductase (A-specific) | 11-methyl-trans-dodec-2-enoyl-ACP + H+ + NADH => 11-methyl-dodecanoyl-ACP + NAD+ | cytosol | 1.3.1.9 | - | -
11-methyl-dodecanoyl-ACPmalonyl-[acyl-carrier-protein] C-acyltransferase (decarboxylating) | 11-methyl-dodecanoyl-ACP + H+ + Malonyl-[acyl-carrier protein] => 13-methyl-3-oxo-tetra-decanoyl-ACP + acyl carrier protein + CO2 | cytosol | 2.3.1.41 | BMX69_RS19960 and BMX69_RS19985 | -
13-methyl-3-oxo-tetra-decanoyl-ACPNADP+ oxidoreductase | 13-methyl-3-oxo-tetra-decanoyl-ACP + H+ + NADPH <=> 13-methyl-3-hydroxy-tetra-decanoyl-ACP + NADP+ | cytosol | 1.1.1.100 | BMX69_RS21925 or BMX69_RS03485 or BMX69_RS12110 or BMX69_RS19980 or BMX69_RS10780 or BMX69_RS18420 or BMX69_RS16705 | -
13-methyl-3-hydroxy-tetra-decanoyl-ACP hydro-lyase | 13-methyl-3-hydroxy-tetra-decanoyl-ACP => 13-methyl-trans-tetra-dec-2-enoyl-ACP + H2O | cytosol | 4.2.1.59 | - | -
13-methyl-trans-tetra-dec-2-enoyl-ACPNAD+ oxidoreductase (A-specific) | 13-methyl-trans-tetra-dec-2-enoyl-ACP + H+ + NADH => 13-methyl-tetra-decanoyl-ACP + NAD+ | cytosol | 1.3.1.9 | - | -
13-methyl-tetra-decanoyl-ACPmalonyl-[acyl-carrier-protein] C-acyltransferase (decarboxylating) | 13-methyl-tetra-decanoyl-ACP + H+ + Malonyl-[acyl-carrier protein] => 15-methyl-3-oxo-hexa-decanoyl-ACP + acyl carrier protein + CO2 | cytosol | 2.3.1.41 | BMX69_RS19960 and BMX69_RS19985 | -
15-methyl-3-oxo-hexa-decanoyl-ACPNADP+ oxidoreductase | 15-methyl-3-oxo-hexa-decanoyl-ACP + H+ + NADPH <=> 15-methyl-3-hydroxy-hexa-decanoyl-ACP + NADP+ | cytosol | 1.1.1.100 | BMX69_RS18420 or BMX69_RS16705 or BMX69_RS10780 or BMX69_RS19980 or BMX69_RS03485 or BMX69_RS21925 or BMX69_RS12110 | -
15-methyl-3-hydroxy-hexa-decanoyl-ACP hydro-lyase | 15-methyl-3-hydroxy-hexa-decanoyl-ACP => 15-methyl-trans-hexa-dec-2-enoyl-ACP + H2O | cytosol | 4.2.1.59 | - | -
15-methyl-trans-hexa-dec-2-enoyl-ACPNAD+ oxidoreductase (A-specific) | 15-methyl-trans-hexa-dec-2-enoyl-ACP + H+ + NADH => 15-methyl-hexa-decanoyl-ACP + NAD+ | cytosol | 1.3.1.9 | - | -
4-methyl-3-oxo-hexanoyl-ACPmalonyl-[acyl-carrier-protein] C-acyltransferase (decarboxylating) | 2-methylbutanoyl-ACP,2-methylbutyryl-ACP + H+ + Malonyl-[acyl-carrier protein] => 4-methyl-3-oxo-hexanoyl-ACP + acyl carrier protein + CO2 | cytosol | 2.3.1.41 | BMX69_RS19985 and BMX69_RS19960 | -
4-methyl-3-oxo-hexanoyl-ACPNADP+ oxidoreductase | 4-methyl-3-oxo-hexanoyl-ACP + H+ + NADPH <=> 4-methyl-3-hydroxy-hexanoyl-ACP + NADP+ | cytosol | 1.1.1.100 | BMX69_RS21925 or BMX69_RS03485 or BMX69_RS12110 or BMX69_RS19980 or BMX69_RS10780 or BMX69_RS16705 or BMX69_RS18420 | -
4-methyl-3-hydroxy-hexanoyl-ACP hydro-lyase | 4-methyl-3-hydroxy-hexanoyl-ACP => 4-methyl-trans-hex-2-enoyl-ACP + H2O | cytosol | 4.2.1.59 | - | -
4-methyl-trans-hex-2-enoyl-ACPNAD+ oxidoreductase (A-specific) | 4-methyl-trans-hex-2-enoyl-ACP + H+ + NADH => 4-methyl-hexanoyl-ACP + NAD+ | cytosol | 1.3.1.9 | - | -
4-methyl-hexanoyl-ACPmalonyl-[acyl-carrier-protein] C-acyltransferase (decarboxylating) | 4-methyl-hexanoyl-ACP + H+ + Malonyl-[acyl-carrier protein] => 6-methyl-3-oxo-octanoyl-ACP + acyl carrier protein + CO2 | cytosol | 2.3.1.41 | BMX69_RS19960 and BMX69_RS19985 | -
6-methyl-3-oxo-octanoyl-ACPNADP+ oxidoreductase | 6-methyl-3-oxo-octanoyl-ACP + H+ + NADPH <=> 6-methyl-3-hydroxy-octanoyl-ACP + NADP+ | cytosol | 1.1.1.100 | BMX69_RS12110 or BMX69_RS21925 or BMX69_RS03485 or BMX69_RS19980 or BMX69_RS10780 or BMX69_RS16705 or BMX69_RS18420 | -
6-methyl-3-hydroxy-octanoyl-ACP hydro-lyase | 6-methyl-3-hydroxy-octanoyl-ACP => 6-methyl-trans-oct-2-enoyl-ACP + H2O | cytosol | 4.2.1.59 | - | -
6-methyl-trans-oct-2-enoyl-ACPNAD+ oxidoreductase (A-specific) | 6-methyl-trans-oct-2-enoyl-ACP + H+ + NADH => 6-methyl-octanoyl-ACP + NAD+ | cytosol | 1.3.1.9 | - | -
6-methyl-octanoyl-ACPmalonyl-[acyl-carrier-protein] C-acyltransferase (decarboxylating) | 6-methyl-octanoyl-ACP + H+ + Malonyl-[acyl-carrier protein] => 8-methyl-3-oxo-decanoyl-ACP + acyl carrier protein + CO2 | cytosol | 2.3.1.41 | BMX69_RS19985 and BMX69_RS19960 | -
8-methyl-3-oxo-decanoyl-ACPNADP+ oxidoreductase | 8-methyl-3-oxo-decanoyl-ACP + H+ + NADPH <=> 8-methyl-3-hydroxy-decanoyl-ACP + NADP+ | cytosol | 1.1.1.100 | BMX69_RS19980 or BMX69_RS12110 or BMX69_RS03485 or BMX69_RS21925 or BMX69_RS16705 or BMX69_RS18420 or BMX69_RS10780 | -
8-methyl-3-hydroxy-decanoyl-ACP hydro-lyase | 8-methyl-3-hydroxy-decanoyl-ACP => 8-methyl-trans-dec-2-enoyl-ACP + H2O | cytosol | 4.2.1.59 | - | -
8-methyl-trans-dec-2-enoyl-ACPNAD+ oxidoreductase (A-specific) | 8-methyl-trans-dec-2-enoyl-ACP + H+ + NADH => 8-methyl-decanoyl-ACP + NAD+ | cytosol | 1.3.1.9 | - | -
8-methyl-decanoyl-ACPmalonyl-[acyl-carrier-protein] C-acyltransferase (decarboxylating) | 8-methyl-decanoyl-ACP + H+ + Malonyl-[acyl-carrier protein] => 10-methyl-3-oxo-dodecanoyl-ACP + acyl carrier protein + CO2 | cytosol | 2.3.1.41 | BMX69_RS19960 and BMX69_RS19985 | -
10-methyl-3-oxo-dodecanoyl-ACPNADP+ oxidoreductase | 10-methyl-3-oxo-dodecanoyl-ACP + H+ + NADPH <=> 10-methyl-3-hydroxy-dodecanoyl-ACP + NADP+ | cytosol | 1.1.1.100 | BMX69_RS10780 or BMX69_RS16705 or BMX69_RS18420 or BMX69_RS12110 or BMX69_RS03485 or BMX69_RS21925 or BMX69_RS19980 | -
10-methyl-3-hydroxy-dodecanoyl-ACP hydro-lyase | 10-methyl-3-hydroxy-dodecanoyl-ACP => 10-methyl-trans-dodec-2-enoyl-ACP + H2O | cytosol | 4.2.1.59 | - | -
10-methyl-trans-dodec-2-enoyl-ACPNAD+ oxidoreductase (A-specific) | 10-methyl-trans-dodec-2-enoyl-ACP + H+ + NADH => 10-methyl-dodecanoyl-ACP + NAD+ | cytosol | 1.3.1.9 | - | -
10-methyl-dodecanoyl-ACPmalonyl-[acyl-carrier-protein] C-acyltransferase (decarboxylating) | 10-methyl-dodecanoyl-ACP + H+ + Malonyl-[acyl-carrier protein] => 12-methyl-3-oxo-tetra-decanoyl-ACP + acyl carrier protein + CO2 | cytosol | 2.3.1.41 | BMX69_RS19985 and BMX69_RS19960 | -
12-methyl-3-oxo-tetra-decanoyl-ACPNADP+ oxidoreductase | 12-methyl-3-oxo-tetra-decanoyl-ACP + H+ + NADPH <=> 12-methyl-3-hydroxy-tetra-decanoyl-ACP + NADP+ | cytosol | 1.1.1.100 | BMX69_RS19980 or BMX69_RS21925 or BMX69_RS03485 or BMX69_RS12110 or BMX69_RS18420 or BMX69_RS16705 or BMX69_RS10780 | -
12-methyl-3-hydroxy-tetra-decanoyl-ACP hydro-lyase | 12-methyl-3-hydroxy-tetra-decanoyl-ACP => 12-methyl-trans-tetra-dec-2-enoyl-ACP + H2O | cytosol | 4.2.1.59 | - | -
12-methyl-trans-tetra-dec-2-enoyl-ACPNAD+ oxidoreductase (A-specific) | 12-methyl-trans-tetra-dec-2-enoyl-ACP + H+ + NADH => 12-methyl-tetra-decanoyl-ACP + NAD+ | cytosol | 1.3.1.9 | - | -
12-methyl-tetra-decanoyl-ACPmalonyl-[acyl-carrier-protein] C-acyltransferase (decarboxylating) | 12-methyl-tetra-decanoyl-ACP + H+ + Malonyl-[acyl-carrier protein] => 14-methyl-3-oxo-hexa-decanoyl-ACP + acyl carrier protein + CO2 | cytosol | 2.3.1.41 | BMX69_RS19960 and BMX69_RS19985 | -
14-methyl-3-oxo-hexa-decanoyl-ACPNADP+ oxidoreductase | 14-methyl-3-oxo-hexa-decanoyl-ACP + H+ + NADPH <=> 14-methyl-3-hydroxy-hexa-decanoyl-ACP + NADP+ | cytosol | 1.1.1.100 | BMX69_RS10780 or BMX69_RS16705 or BMX69_RS18420 or BMX69_RS12110 or BMX69_RS21925 or BMX69_RS03485 or BMX69_RS19980 | -
14-methyl-3-hydroxy-hexa-decanoyl-ACP hydro-lyase | 14-methyl-3-hydroxy-hexa-decanoyl-ACP => 14-methyl-trans-hexa-dec-2-enoyl-ACP + H2O | cytosol | 4.2.1.59 | - | -
14-methyl-trans-hexa-dec-2-enoyl-ACPNAD+ oxidoreductase (A-specific) | 14-methyl-trans-hexa-dec-2-enoyl-ACP + H+ + NADH => 14-methyl-hexa-decanoyl-ACP + NAD+ | cytosol | 1.3.1.9 | - | -
4-methyl-pentanoyl-ACPmalonyl-[acyl-carrier-protein] C-acyltransferase (decarboxylating) | 4-methyl-pentanoyl-ACP + H+ + Malonyl-[acyl-carrier protein] => 6-methyl-3-oxo-heptanoyl-ACP + acyl carrier protein + CO2 | cytosol | 2.3.1.41 | BMX69_RS19960 and BMX69_RS19985 | -
6-methyl-3-oxo-heptanoyl-ACPNADP+ oxidoreductase | 6-methyl-3-oxo-heptanoyl-ACP + H+ + NADPH <=> 6-methyl-3-hydroxy-heptanoyl-ACP + NADP+ | cytosol | 1.1.1.100 | BMX69_RS16705 or BMX69_RS18420 or BMX69_RS10780 or BMX69_RS19980 or BMX69_RS03485 or BMX69_RS21925 or BMX69_RS12110 | -
3-oxoacyl-[acyl-carrier-protein] synthase (n-C6:0) | Butyryl-ACP (n-C4:0ACP) + H+ + Malonyl-[acyl-carrier protein] => 3-Oxohexanoyl-[acyl-carrier protein] + acyl carrier protein + CO2 | cytosol | 2.3.1.41 | BMX69_RS19985 and BMX69_RS19960 | -
3-oxoacyl-[acyl-carrier-protein] reductase (n-C6:0) | 3-Oxohexanoyl-[acyl-carrier protein] + H+ + NADPH <=> (R)-3-Hydroxyhexanoyl-[acyl-carrier protein] + NADP+ | cytosol | 1.1.1.100 | BMX69_RS18420 or BMX69_RS16705 or BMX69_RS10780 or BMX69_RS19980 or BMX69_RS12110 or BMX69_RS21925 or BMX69_RS03485 | -
6-methyl-heptanoyl-ACPmalonyl-[acyl-carrier-protein] C-acyltransferase (decarboxylating) | 6-methyl-heptanoyl-ACP + H+ + Malonyl-[acyl-carrier protein] => 8-methyl-3-oxo-nonanoyl-ACP + acyl carrier protein + CO2 | cytosol | 2.3.1.41 | BMX69_RS19985 and BMX69_RS19960 | -
8-methyl-3-oxo-nonanoyl-ACPNADP+ oxidoreductase | 8-methyl-3-oxo-nonanoyl-ACP + H+ + NADPH <=> 8-methyl-3-hydroxy-nonanoyl-ACP + NADP+ | cytosol | 1.1.1.100 | BMX69_RS12110 or BMX69_RS03485 or BMX69_RS21925 or BMX69_RS19980 or BMX69_RS10780 or BMX69_RS18420 or BMX69_RS16705 | -
3-oxoacyl-[acyl-carrier-protein] synthase (n-C8:0) | H+ + Hexanoyl-ACP (n-C6:0ACP) + Malonyl-[acyl-carrier protein] => 3-Oxooctanoyl-[acyl-carrier protein] + acyl carrier protein + CO2 | cytosol | 2.3.1.41 | BMX69_RS19985 and BMX69_RS19960 | -
3-oxoacyl-[acyl-carrier-protein] reductase (n-C8:0) | 3-Oxooctanoyl-[acyl-carrier protein] + H+ + NADPH <=> (R)-3-Hydroxyoctanoyl-[acyl-carrier protein] + NADP+ | cytosol | 1.1.1.100 | BMX69_RS03485 or BMX69_RS21925 or BMX69_RS12110 or BMX69_RS19980 or BMX69_RS10780 or BMX69_RS16705 or BMX69_RS18420 | -
8-methyl-nonanoyl-ACPmalonyl-[acyl-carrier-protein] C-acyltransferase (decarboxylating) | 8-methyl-nonanoyl-ACP + H+ + Malonyl-[acyl-carrier protein] => 10-methyl-3-oxo-undecanoyl-ACP + acyl carrier protein + CO2 | cytosol | 2.3.1.41 | BMX69_RS19960 and BMX69_RS19985 | -
10-methyl-3-oxo-undecanoyl-ACPNADP+ oxidoreductase | 10-methyl-3-oxo-undecanoyl-ACP + H+ + NADPH <=> 10-methyl-3-hydroxy-undecanoyl-ACP + NADP+ | cytosol | 1.1.1.100 | BMX69_RS10780 or BMX69_RS16705 or BMX69_RS18420 or BMX69_RS12110 or BMX69_RS03485 or BMX69_RS21925 or BMX69_RS19980 | -
Fatty-Acid- Coenzyme A Ligase (Tetradecanoate) | ATP + CoA + tetradecanoate (n-C14:0) => AMP + Diphosphate + Tetradecanoyl-CoA (n-C14:0CoA) | cytosol | 6.2.1.3 | BMX69_RS23190 or BMX69_RS11315 or BMX69_RS13095 | -
C160 Fatty Acid Activation | ATP + CoA + Hexadecanoate (n-C16:0) => AMP + Palmitoyl-CoA (n-C16:0CoA) + Diphosphate | cytosol | 6.2.1.3 | BMX69_RS23190 or BMX69_RS13095 or BMX69_RS11315 | -
Fatty-Acid- Coenzyme A Ligase (Hexadecenoate) | ATP + CoA + Hexadecenoate (n-C16:1) <=> AMP + Hexadecenoyl-CoA (n-C16:1CoA) + Diphosphate | cytosol | - | BMX69_RS11315 or BMX69_RS13095 or BMX69_RS23190 | -
C180 Fatty Acid Activation | ATP + CoA + octadecanoate (n-C18:0) => AMP + Diphosphate + Stearoyl-CoA (n-C18:0CoA) | cytosol | 6.2.1.3 | BMX69_RS23190 or BMX69_RS11315 or BMX69_RS13095 | -
C181 Fatty Acid Activation | ATP + CoA + octadecenoate (n-C18:1) => AMP + Octadecenoyl-CoA (n-C18:1CoA) + Diphosphate | cytosol | 6.2.1.3 | BMX69_RS13095 or BMX69_RS11315 or BMX69_RS23190 | -
fatty-acid--CoA ligase (ANTEISO15) | ATP + CoA + Fatty acid (Anteiso-C15:0) <=> fa4coa,Anteiso-C15:0 CoA Anteisopentadecanoyl-CoA + AMP + Diphosphate | cytosol | 6.2.1.3 | BMX69_RS23190 or BMX69_RS11315 or BMX69_RS13095 | -
fatty-acid--CoA ligase (ANTEISO17) | ATP + CoA + Fatty acid (Anteiso-C17:0) <=> fa12coa,Anteiso-C17:0 CoA Anteisoheptadecanoyl-CoA + AMP + Diphosphate | cytosol | 6.2.1.3 | BMX69_RS13095 or BMX69_RS11315 or BMX69_RS23190 | -
fatty-acid--CoA ligase (ISO14) | ATP + CoA + Fatty acid (Iso-C14:0) <=> AMP + fa1coa,Iso-C14:0 CoA Isotetradecanoyl-CoA + Diphosphate | cytosol | 6.2.1.3 | BMX69_RS11315 or BMX69_RS13095 or BMX69_RS23190 | -
fatty-acid--CoA ligase (ISO15) | ATP + CoA + Fatty acid (Iso-C15:0) <=> AMP + fa3coa,Iso-C15:0 CoA Isopentadecanoyl-CoA + Diphosphate | cytosol | 6.2.1.3 | BMX69_RS11315 or BMX69_RS13095 or BMX69_RS23190 | -
fatty-acid--CoA ligase (ISO16) | ATP + CoA + Fatty acid (iso-C16:0) <=> AMP + fa6coa,Iso-C16:0 CoA Isohexadecanoyl-CoA + Diphosphate | cytosol | 6.2.1.3 | BMX69_RS13095 or BMX69_RS11315 or BMX69_RS23190 | -
fatty-acid--CoA ligase (ISO17) | ATP + CoA + Fatty acid (Iso-C17:0) <=> AMP + fa11coa, Iso-C17:0 CoA Isoheptadecanoyl-CoA + Diphosphate | cytosol | 6.2.1.3 | BMX69_RS23190 or BMX69_RS11315 or BMX69_RS13095 | -
beta-ketoacyl-ACP synthase | Acetyl-ACP + H+ + Malonyl-[acyl-carrier protein] => acyl carrier protein + Acetoacetyl-ACP + CO2 | cytosol | 2.3.1.41 | BMX69_RS19960 and BMX69_RS19985 | -
3-oxoacyl-[acyl-carrier-protein] reductase (n-C4:0) | Acetoacetyl-ACP + H+ + NADPH <=> (3R)-3-Hydroxyacyl-[acyl-carrier protein] + NADP+ | cytosol | 1.1.1.100 | BMX69_RS12110 or BMX69_RS21925 or BMX69_RS03485 or BMX69_RS19980 or BMX69_RS10780 or BMX69_RS18420 or BMX69_RS16705 | -

Genes: BMX69_RS19980, BMX69_RS12110, BMX69_RS21925, BMX69_RS03485, BMX69_RS16705, BMX69_RS18420, BMX69_RS10780, BMX69_RS19960, BMX69_RS19985, BMX69_RS23190, BMX69_RS11315, BMX69_RS13095